Transport, extracellular in Sporolactobacillus vineae DSM 21990 SL153
Subsystem of EMBL GEMs Sporolactobacillus vineae DSM 21990 SL153, a genome-scale metabolic model of Sporolactobacillus vineae DSM 21990 SL153. It holds 37 reactions and 18 genes.
The model file names no subsystems; reactions are grouped by the subsystem or pathway that their identifiers have in BiGG, VMH, KEGG or MetaCyc, so a group may be only a fragment of its pathway.

1. 4 aminobutyrate reversible transport in via proton symport
   4-Aminobutanoate [extracellular space] + H+ [extracellular space] <=> 4-Aminobutanoate [cytosol] + H+ [cytosol]
   Genes: WP_010632723.1

2. Acetoacetate transport via proton symport
   Acetoacetate [extracellular space] + H+ [extracellular space] <=> Acetoacetate [cytosol] + H+ [cytosol]

3. Acetaldehyde reversible transport
   Acetaldehyde [extracellular space] <=> Acetaldehyde [cytosol]
   Genes: none (spontaneous)

4. L alanine reversible transport via proton symport
   L-Alanine [extracellular space] + H+ [extracellular space] <=> L-Alanine [cytosol] + H+ [cytosol]
   Genes: WP_018962353.1

5. D arabinose reversible transport
   D Arabinose [extracellular space] <=> D Arabinose [cytosol]

6. L arganine reversible transport via proton symport
   L-Arginine [extracellular space] + H+ [extracellular space] => L-Arginine [cytosol] + H+ [cytosol]
   Genes: WP_010630868.1 or WP_010631360.1 or WP_010632723.1

7. ARGtiDF
   L-Arginine [extracellular space] <=> L-Arginine [cytosol]
   Genes: WP_010632430.1

8. Benzoate transport (diffusion)
   Benzoate [extracellular space] <=> Benzoate [cytosol]
   Genes: none (spontaneous)

9. Lysine/Cadaverine antiporter
   1,5-Diaminopentane [cytosol] + H+ [extracellular space] + L-Lysine [extracellular space] => H+ [cytosol] + L-Lysine [cytosol] + 1,5-Diaminopentane [extracellular space]

10. LYStiDF
   L-Lysine [extracellular space] <=> L-Lysine [cytosol]
   Genes: WP_010632430.1

11. CO2 transporter via diffusion
   CO2 [extracellular space] <=> CO2 [cytosol]
   Genes: none (spontaneous)

12. D lactate transport via proton symport
   H+ [extracellular space] + D-Lactate [extracellular space] <=> H+ [cytosol] + D-Lactate [cytosol]
   Genes: WP_010631719.1

13. Ethanolamine transport via diffusion  extracellular
   Ethanolamine [extracellular space] <=> Ethanolamine [cytosol]

14. D-glucose transport in via proton symport
   D-Glucose [extracellular space] + H+ [extracellular space] => D-Glucose [cytosol] + H+ [cytosol]
   Genes: WP_010631118.1 or WP_081498650.1

15. Glycolate transport via proton symport, reversible
   Glycolate [extracellular space] + H+ [extracellular space] <=> Glycolate [cytosol] + H+ [cytosol]
   Genes: WP_010631719.1

16. Glycerol transport via channel
   Glycerol [cytosol] <=> Glycerol [extracellular space]
   Genes: WP_010630695.1

17. Glycine reversible transport via proton symport
   Glycine [extracellular space] + H+ [extracellular space] <=> Glycine [cytosol] + H+ [cytosol]
   Genes: WP_018962353.1 or WP_018962395.1

18. Guanine reversible transport via proton symport
   Guanine [extracellular space] + H+ [extracellular space] => Guanine [cytosol] + H+ [cytosol]
   Genes: WP_010632486.1

19. H2O transport via diffusion
   H2O [extracellular space] <=> H2O [cytosol]
   Genes: none (spontaneous)

20. H2St
   Hydrogen sulfide [extracellular space] <=> Hydrogen sulfide [cytosol]
   Genes: none (spontaneous)

21. Hypoxanthine reversible transport via proton symport
   H+ [extracellular space] + Hypoxanthine [extracellular space] => H+ [cytosol] + Hypoxanthine [cytosol]
   Genes: WP_010632486.1

22. Potassium reversible transport  via proton symport
   H+ [extracellular space] + Potassium [extracellular space] => H+ [cytosol] + Potassium [cytosol]
   Genes: WP_010631768.1

23. Lactose transport via proton symport
   H+ [extracellular space] + Lactose [extracellular space] <=> H+ [cytosol] + Lactose [cytosol]

24. L lactate reversible transport via proton symport
   H+ [extracellular space] + L-Lactate [extracellular space] <=> H+ [cytosol] + L-Lactate [cytosol]
   Genes: WP_010631719.1

25. L lysine reversible transport via proton symport
   H+ [extracellular space] + L-Lysine [extracellular space] => H+ [cytosol] + L-Lysine [cytosol]
   Genes: WP_010630681.1

26. D mannose transport in via proton symport
   H+ [extracellular space] + D-Mannose [extracellular space] => H+ [cytosol] + D-Mannose [cytosol]
   Genes: WP_081498650.1

27. Sodium proton antiporter  HNA is 11
   Sodium [cytosol] + H+ [extracellular space] => H+ [cytosol] + Sodium [extracellular space]
   Genes: WP_010630494.1

28. Ammonia reversible transport
   Ammonium [extracellular space] <=> Ammonium [cytosol]
   Genes: none (spontaneous)

29. Nmntp
   H+ [extracellular space] + NMN [extracellular space] => H+ [cytosol] + NMN [cytosol]

30. O2 transport  diffusion
   O2 [extracellular space] <=> O2 [cytosol]
   Genes: none (spontaneous)

31. Ornithine transport via diffusion
   Ornithine [extracellular space] <=> Ornithine [cytosol]
   Genes: WP_010632430.1

32. Phosphate reversible transport via symport
   H+ [extracellular space] + Phosphate [extracellular space] <=> H+ [cytosol] + Phosphate [cytosol]
   Genes: WP_010631077.1

33. Pantothenate reversible transport via proton symport
   H+ [extracellular space] + (R)-Pantothenate [extracellular space] <=> H+ [cytosol] + (R)-Pantothenate [cytosol]
   Genes: WP_010632006.1

34. L proline reversible transport via proton symport
   H+ [extracellular space] + L-Proline [extracellular space] <=> H+ [cytosol] + L-Proline [cytosol]
   Genes: WP_010632723.1

35. Spermidine transport out via proton antiport
   Spermidine [cytosol] + H+ [extracellular space] => H+ [cytosol] + Spermidine [extracellular space]
   Genes: WP_010632055.1

36. Succinate transport via proton symport
   H+ [extracellular space] + Succinate [extracellular space] <=> H+ [cytosol] + Succinate [cytosol]
   Genes: WP_010632375.1

37. Thiamine transport in via proton symport
   H+ [extracellular space] + Thiamin [extracellular space] => H+ [cytosol] + Thiamin [cytosol]